Organism: Anaerosphaera aminiphila DSM 21120. Proteins placed by automatic annotation (unreviewed entries).

Member: purine-nucleoside phosphorylase (EC 2.4.2.1). Genes: SAMN02745245_00224 (A0A1M5P8P7)
  a purine 2'-deoxy-D-ribonucleoside + phosphate = a purine nucleobase + 2-deoxy-alpha-D-ribose 1-phosphate [RHEA:36431]

Pathway: purine nucleoside salvage (purine metabolism) in Anaerosphaera aminiphila DSM 21120.
